Malonyl-CoA biosynthesis in Nocardia nova SH22a

Class: Lipid metabolism. Proteins placed by automatic annotation (unreviewed entries).

Other members. Genes: NONO_c40170 (W5TNI2)
